A KEGG organism pathway
Organism: Oenanthe melanoleuca (Eastern black-eared wheatear) (Eukaryotes > Animals > Birds > Passeriformes)
Projected from a reference pathway through KEGG orthologs, so not all of it need apply to this organism.

Reaction sequence 1:
(1) L-Glutamate => 4-Aminobutanoate. L-Glutamate <=> 4-Aminobutanoate + CO2 (R00261, EC 4.1.1.15). Catalysed by glutamate decarboxylase: GAD1 (130255747), GAD2 (130249008).
(2) 4-Aminobutanoate <=> Succinate semialdehyde. 4-Aminobutanoate + 2-Oxoglutarate <=> Succinate semialdehyde + L-Glutamate (R01648, EC 2.6.1.19). Catalysed by 4-aminobutyrate aminotransferase / (S)-3-amino-2-methylpropionate transaminase: ABAT (130259437).
(3) Succinate semialdehyde => Succinate. Succinate semialdehyde + NAD+ + H2O <=> Succinate + NADH + H+ (R00713, EC 1.2.1.24). Catalysed by succinate-semialdehyde dehydrogenase: ALDH5A1 (130249797).

Further reactions:
- L-Glutamate <=> Ammonia + 2-Oxoglutarate. L-Glutamate + NAD+ + H2O <=> 2-Oxoglutarate + Ammonia + NADH + H+ (R00243, EC 1.4.1.3). Catalysed by glutamate dehydrogenase (NAD(P)+): 130266849.
- L-Glutamate <=> Ammonia + 2-Oxoglutarate. L-Glutamate + NADP+ + H2O <=> 2-Oxoglutarate + Ammonia + NADPH + H+ (R00248, EC 1.4.1.3). Catalysed by glutamate dehydrogenase (NAD(P)+): 130266849.
- L-Glutamate => L-Glutamine. ATP + L-Glutamate + Ammonia <=> ADP + Orthophosphate + L-Glutamine (R00253, EC 6.3.1.2). Catalysed by glutamine synthetase: 130260138, GLUL (130256511).
- L-Glutamine => Ammonia + L-Glutamate. L-Glutamine + H2O <=> L-Glutamate + Ammonia (R00256, EC 3.5.1.2, 6.3.5.5). Catalysed by glutaminase: GLS (130255274); carbamoyl-phosphate synthase / aspartate carbamoyltransferase / dihydroorotase: CAD (130251318).
- Ammonia => Carbamoyl phosphate. 2 ATP + Ammonia + CO2 + H2O <=> 2 ADP + Orthophosphate + Carbamoyl phosphate (R00149, EC 6.3.4.16). Catalysed by carbamoyl-phosphate synthase (ammonia): CPS1 (130255623).
- L-Glutamine => Carbamoyl phosphate. 2 ATP + L-Glutamine + HCO3- + H2O <=> 2 ADP + Orthophosphate + L-Glutamate + Carbamoyl phosphate (R00575, EC 6.3.5.5). Catalysed by carbamoyl-phosphate synthase / aspartate carbamoyltransferase / dihydroorotase: CAD.
- 2-Oxoglutaramate => 2-Oxoglutarate. 2-Oxoglutaramate + H2O <=> 2-Oxoglutarate + Ammonia (R00269, EC 3.5.1.3). Catalysed by omega-amidase: NIT2 (130249231).
- L-Glutamine => D-Glucosamine 6-phosphate. L-Glutamine + D-Fructose 6-phosphate <=> L-Glutamate + D-Glucosamine 6-phosphate (R00768, EC 2.6.1.16). Catalysed by glutamine---fructose-6-phosphate transaminase (isomerizing): GFPT1 (130261886), GFPT2 (130258828).
- L-Glutamine => 5-Phosphoribosylamine. 5-Phosphoribosylamine + Diphosphate + L-Glutamate <=> L-Glutamine + 5-Phospho-alpha-D-ribose 1-diphosphate + H2O (R01072, EC 2.4.2.14). Catalysed by amidophosphoribosyltransferase: PPAT (130252537).
- (S)-1-Pyrroline-5-carboxylate <=> L-Glutamate. (S)-1-Pyrroline-5-carboxylate + NAD+ + 2 H2O <=> L-Glutamate + NADH + H+ (R00707, EC 1.2.1.88). Catalysed by 1-pyrroline-5-carboxylate dehydrogenase: ALDH4A1 (130261669).
- (S)-1-Pyrroline-5-carboxylate <=> L-Glutamate. (S)-1-Pyrroline-5-carboxylate + NADP+ + 2 H2O <=> L-Glutamate + NADPH + H+ (R00708, EC 1.2.1.88). Catalysed by 1-pyrroline-5-carboxylate dehydrogenase: ALDH4A1.
- Citrate => beta-Citryl-L-glutamate. ATP + Citrate + L-Glutamate <=> ADP + Orthophosphate + beta-Citryl-L-glutamate (R10677, EC 6.3.1.17). Catalysed by beta-citrylglutamate/N-acetylaspartylglutamate synthase: RIMKLB (130255587).
- L-Alanine <=> Pyruvate. L-Alanine + 2-Oxoglutarate <=> Pyruvate + L-Glutamate (R00258, EC 2.6.1.2). Catalysed by alanine transaminase: GPT (130266288), 130266297, GPT2 (130257729).
- L-Alanine => Pyruvate. L-Alanine + Glyoxylate <=> Pyruvate + Glycine (R00369, EC 2.6.1.44). Catalysed by alanine-glyoxylate transaminase / (R)-3-amino-2-methylpropionate-pyruvate transaminase: AGXT2 (130264800); alanine-glyoxylate transaminase / serine-glyoxylate transaminase / serine-pyruvate transaminase: AGXT (130256797).
- 2-Oxosuccinamate => Oxaloacetate. 2-Oxosuccinamate + H2O <=> Oxaloacetate + Ammonia (R00348, EC 3.5.1.3). Catalysed by omega-amidase: NIT2.
- L-Aspartate <=> Oxaloacetate. L-Aspartate + 2-Oxoglutarate <=> Oxaloacetate + L-Glutamate (R00355, EC 2.6.1.1). Catalysed by aspartate aminotransferase, cytoplasmic: GOT1 (130254955); aspartate aminotransferase, mitochondrial: GOT2 (130257631).
- L-Aspartate => Oxaloacetate. L-Aspartate + H2O + Oxygen <=> Oxaloacetate + Ammonia + Hydrogen peroxide (R00357, EC 1.4.3.2). Catalysed by L-amino-acid oxidase: IL4I1 (130263312).
- D-Aspartate => Oxaloacetate. D-Aspartate + H2O + Oxygen <=> Oxaloacetate + Ammonia + Hydrogen peroxide (R00359, EC 1.4.3.1). Catalysed by D-aspartate oxidase: DDO (130251110).
- L-Asparagine => L-Aspartate. L-Asparagine + H2O <=> L-Aspartate + Ammonia (R00485, EC 3.5.1.1). Catalysed by L-asparaginase / beta-aspartyl-peptidase: ASRGL1 (130250949).
- L-Aspartate => N-Acetyl-L-aspartate. Acetyl-CoA + L-Aspartate <=> CoA + N-Acetyl-L-aspartate (R00487, EC 2.3.1.17). Catalysed by aspartate N-acetyltransferase: ASPNAT (130252805).
- N-Acetyl-L-aspartate => L-Aspartate. N-Acetyl-L-aspartate + H2O <=> Acetate + L-Aspartate (R00488, EC 3.5.1.15). Catalysed by aspartoacylase: ASPA (130261014).
- L-Aspartate <=> L-Asparagine. ATP + L-Aspartate + L-Glutamine + H2O <=> AMP + Diphosphate + L-Asparagine + L-Glutamate (R00578, EC 6.3.5.4). Catalysed by asparagine synthase (glutamine-hydrolysing): ASNS (130249835).
- L-Aspartate => N6-(1,2-Dicarboxyethyl)-AMP. GTP + IMP + L-Aspartate <=> GDP + Orthophosphate + N6-(1,2-Dicarboxyethyl)-AMP (R01135, EC 6.3.4.4). Catalysed by adenylosuccinate synthase: ADSS2 (130250695), ADSS1 (130254116).
- N6-(1,2-Dicarboxyethyl)-AMP => Fumarate. N6-(1,2-Dicarboxyethyl)-AMP <=> Fumarate + AMP (R01083, EC 4.3.2.2). Catalysed by adenylosuccinate lyase: ADSL (130248218).
- L-Aspartate => N-Carbamoyl-L-aspartate. Carbamoyl phosphate + L-Aspartate <=> Orthophosphate + N-Carbamoyl-L-aspartate (R01397, EC 2.1.3.2). Catalysed by carbamoyl-phosphate synthase / aspartate carbamoyltransferase / dihydroorotase: CAD.
- L-Aspartate => N-(L-Arginino)succinate. ATP + L-Citrulline + L-Aspartate <=> AMP + Diphosphate + N-(L-Arginino)succinate (R01954, EC 6.3.4.5). Catalysed by argininosuccinate synthase: ASS1 (130260000).
- N-(L-Arginino)succinate => Fumarate. N-(L-Arginino)succinate <=> Fumarate + L-Arginine (R01086, EC 4.3.2.1). Catalysed by argininosuccinate lyase: 130260949, 130260951.
- N-Acetyl-L-aspartate => N-Acetylaspartylglutamate. ATP + N-Acetyl-L-aspartate + L-Glutamate <=> ADP + Orthophosphate + N-Acetylaspartylglutamate (R10678, EC 6.3.2.41). Catalysed by beta-citrylglutamate/N-acetylaspartylglutamate synthase: RIMKLB.
- N-Acetylaspartylglutamate => N-Acetyl-L-aspartate. N-Acetylaspartylglutamate + H2O <=> N-Acetyl-L-aspartate + L-Glutamate (R10687, EC 3.4.17.21). Catalysed by glutamate carboxypeptidase II (folate hydrolase 1): 130250040.
- N-Acetylaspartylglutamylglutamate => N-Acetylaspartylglutamate. N-Acetylaspartylglutamylglutamate + H2O <=> N-Acetylaspartylglutamate + L-Glutamate (R10688, EC 3.4.17.21). Catalysed by glutamate carboxypeptidase II (folate hydrolase 1): 130250040.

Compounds on the reference map, across all species:
Ammonia; Pyruvate; L-Glutamate; 2-Oxoglutarate; Oxaloacetate; L-Alanine; Succinate; L-Aspartate; L-Glutamine; Fumarate; L-Asparagine; Citrate; Carbamoyl phosphate; Succinate semialdehyde; 4-Aminobutanoate; D-Glucosamine 6-phosphate; D-Aspartate; N-Carbamoyl-L-aspartate; 2-Oxoglutaramate; N-Acetyl-L-aspartate; 2-Oxosuccinamate; 5-Phosphoribosylamine; N-(L-Arginino)succinate; N6-(1,2-Dicarboxyethyl)-AMP; (S)-1-Pyrroline-5-carboxylate; N-Acetylaspartylglutamate; beta-Citryl-L-glutamate; N-Acetylaspartylglutamylglutamate

The pathway described above: Alanine, aspartate and glutamate metabolism - Oenanthe melanoleuca (Eastern black-eared wheatear)
KEGG pathway oma00250
Class: Metabolism > Amino acid metabolism

Modules complete in this genome:
- GABA (gamma-Aminobutyrate) shunt (M00027)

Related pathways:
- Glycolysis / Gluconeogenesis; Citrate cycle (TCA cycle); Arginine biosynthesis; Purine metabolism; Pyrimidine metabolism; Glycine, serine and threonine metabolism; Arginine and proline metabolism; Histidine metabolism; beta-Alanine metabolism; D-Amino acid metabolism; Glutathione metabolism; Amino sugar and nucleotide sugar metabolism; Pyruvate metabolism; Glyoxylate and dicarboxylate metabolism; Butanoate metabolism; Nicotinate and nicotinamide metabolism; Pantothenate and CoA biosynthesis; Porphyrin metabolism; Nitrogen metabolism
